A KEGG organism pathway
Organism: Streptococcus oralis (Prokaryotes > Bacteria > Bacilli > Streptococcus)
Derived from the reference map by orthology, which does not show that the pathway is active here.

[Reactions]
  1D-myo-Inositol 3-phosphate => myo-Inositol. 1D-myo-Inositol 3-phosphate + H2O <=> myo-Inositol + Orthophosphate (R01187, EC 3.1.3.25). Catalysed by myo-inositol-1(or 4)-monophosphatase: SOR_0726.
  Inositol 1-phosphate => myo-Inositol. Inositol 1-phosphate + H2O <=> myo-Inositol + Orthophosphate (R01185, EC 3.1.3.25). Catalysed by myo-inositol-1(or 4)-monophosphatase: SOR_0726.
  Glycerone phosphate => D-Glyceraldehyde 3-phosphate. D-Glyceraldehyde 3-phosphate <=> Glycerone phosphate (R01015, EC 5.3.1.1). Catalysed by triosephosphate isomerase (TIM): SOR_1458.
  myo-Inositol 4-phosphate => myo-Inositol. myo-Inositol 4-phosphate + H2O <=> myo-Inositol + Orthophosphate (R01186, EC 3.1.3.25). Catalysed by myo-inositol-1(or 4)-monophosphatase: SOR_0726.

This pathway is Inositol phosphate metabolism - Streptococcus oralis.
KEGG pathway sor00562
Class: Metabolism > Carbohydrate metabolism
